EMBL GEMs Virgibacillus halodenitrificans PDB F2: Amino acids and related molecules
Organism: Virgibacillus halodenitrificans PDB F2
22 reactions and 19 genes.
The model file names no subsystems; reactions are grouped by the subsystem or pathway that their identifiers have in BiGG, VMH, KEGG or MetaCyc, so a group may be only a fragment of its pathway.

- Acetyl-CoA + H2O + 2,3,4,5-Tetrahydrodipicolinate -> CoA + N Acetyl L 2 amino 6 oxopimelate in the cytosol. Tetrahydrodipicolinate acetyltransferase (EC 2.3.1.-, 2.3.1.89), encoded by dapD [WP_071649116_1].
- L-Glutamate + N Acetyl L 2 amino 6 oxopimelate -> 2-Oxoglutarate + N6 Acetyl LL 2 6 diaminopimelate in the cytosol. Acetyl L L diaminopimelate aminotransferase, encoded by BME96_RS11720 [WP_071649120_1].
- H2O + N6 Acetyl LL 2 6 diaminopimelate <-> LL-2,6-Diaminoheptanedioate + Acetate in the cytosol. N6 acetyl LL 2 6 diaminoheptanedioate amidohydrolase, encoded by BME96_RS11655 [WP_071649115_1].
- 2-Oxoglutarate + L Ornithine -> L-Glutamate + L-Glutamate 5-semialdehyde in the cytosol. Ornithine transaminase (EC 2.6.1.13), encoded by BME96_RS04580 [WP_071648433_1].
- L-Glutamate + 3-(Imidazol-4-yl)-2-oxopropyl phosphate -> 2-Oxoglutarate + H+ + L-Histidinol phosphate in the cytosol. Histidinol phosphate transaminase (EC 2.6.1.9), encoded by hisH [WP_071648141_1] or hisC [WP_071648986_1].
- N2-Acetyl-L-ornithine + L-Glutamate <-> N-Acetyl-L-glutamate + L Ornithine in the cytosol. Ornithine transacetylase (EC 2.3.1.35), encoded by argJ [WP_071648342_1].
- Carbamoyl phosphate + L Ornithine <-> L-Citrulline + H+ + Phosphate in the cytosol. Ornithine carbamoyltransferase (EC 2.1.3.3), encoded by argF [WP_060681764_1].
- L-Arginine + H2O -> Urea + L Ornithine in the cytosol. Arginase (EC 3.5.3.1), encoded by rocF [WP_071648067_1].
- D-Alanyl-D-alanine + H2O -> 2 D-Alanine in the extracellular space. D alanyl aminopeptidase (EC 3.4.13.22), encoded by BME96_RS16915 [WP_071649717_1].
- (R)-2,3-Dihydroxy-3-methylpentanoate -> H2O + R 2 Oxo 3 methylpentanoate in the cytosol. Dihydroxy acid dehydratase  2 3 dihydroxy 3 methylpentanoate, no gene assigned.
- H2O + L-Isoleucine + NAD+ <-> H+ + NADH + Ammonium + R 2 Oxo 3 methylpentanoate in the cytosol. Isoleucine dehydrogenase (EC 1.4.1.20, 1.4.1.9), encoded by bcd [WP_019378287_1].
- Reduced glutathione + H2O <-> Cys-Gly + L-Glutamate in the extracellular space. Gamma glutamyltransferase (EC 3.4.19, 3.4.19.13), encoded by ggt [WP_060680424_1].
- NAD+ + 3-Hydroxy-2-methylpropanoate -> H+ + NADH + 2R 2 Methyl 3 oxopropanoate in the cytosol. 3 hydroxyisobutyrate dehydrogenase, no gene assigned.
- L-Glutamine + 5-[(5-phospho-1-deoxyribulos-1-ylamino)methylideneamino]-1-(5-phosphoribosyl)imidazole-4-carboxamide -> 5-Amino-1-(5-Phospho-D-ribosyl)imidazole-4-carboxamide + D-erythro-1-(Imidazol-4-yl)glycerol 3-phosphate + L-Glutamate + 2 H+ in the cytosol. Imidazole glycerol 3 phosphate synthase (EC 2.4.2.-, 4.1.3.-, 4.3.2.), encoded by hisF [WP_071648139_1].
- D-erythro-1-(Imidazol-4-yl)glycerol 3-phosphate + H+ -> H2O + 3-(Imidazol-4-yl)-2-oxopropyl phosphate in the cytosol. Imidazoleglycerol phosphate dehydratase (EC 4.2.1.19), encoded by hisB [WP_071648142_1].
- H2O + 4-Imidazolone-5-propanoate -> N-Formimidoyl-L-glutamate in the cytosol. Imidazolonepropionase (EC 3.5.2, 3.5.2.7), encoded by hutI [WP_071649434_1].
- CoA + NAD+ + S Methylmalonate semialdehyde -> CO2 + NADH + Propanoyl-CoA in the cytosol. Methylmalonate semialdehyde dehydrogenase  acylating, encoded by BME96_RS14855 [WP_071649432_1].
- H+ + H2O + 1-(5-Phosphoribosyl)-AMP -> 1-(5-Phosphoribosyl)-5-[(5-phosphoribosylamino)methylideneamino]imidazole-4-carboxamide in the cytosol. Phosphoribosyl AMP cyclohydrolase (EC 3.5.4.19), encoded by hisIE [WP_071648138_1].
- O-Succinyl-L-homoserine + Methanethiol -> H+ + L-Methionine + Succinate in the cytosol. O succinylhomoserine lyase  methanethiol (EC 4.2.99.9), no gene assigned.
- Hydrogen peroxide + L-Methionine -> H2O + L Methionine S oxide in the cytosol. L methionine S oxide reductase  H2O2, encoded by msrB [WP_060681286_1].
- Reduced thioredoxin + L Methionine S oxide -> H2O + L-Methionine + Oxidized thioredoxin in the cytosol. L methionine S oxide reductase  trdrd (EC 1.8.4.13, 1.8.4.14), encoded by msrB [WP_060681286_1].
- L-Cysteine + H2O -> H+ + Hydrogen sulfide + Ammonium + Pyruvate in the cytosol. Tryptophanase  L cysteine (EC 4.4.1.1, 4.4.1.28, 4.4.1.8), encoded by BME96_RS04170 [WP_071648382_1].